AGORA2 Collinsella stercoris DSM 13279: Histidine metabolism
Organism: Collinsella stercoris DSM 13279
11 reactions and 10 genes.

1. ATP phosphoribosyltransferase (ATPPRT), EC 2.4.2.17
   ATP + 5-Phospho-alpha-D-ribose 1-diphosphate => Diphosphate + 1-(5-Phosphoribosyl)-ATP  (cytosol)
   Genes: 445975.6.303_2_1.peg or 445975.6.303_2_1.peg
   MetaNetX MNXR68424

2. phosphoribosyl-ATP pyrophosphatase (PRATPP), EC 3.6.1.31
   H2O + 1-(5-Phosphoribosyl)-ATP => H+ + Diphosphate + 1-(5-Phosphoribosyl)-AMP  (cytosol)
   Genes: 445975.6.295_4.peg
   MetaNetX MNXR4426

3. phosphoribosyl-AMP cyclohydrolase (PRAMPC), EC 3.5.4.19
   H2O + 1-(5-Phosphoribosyl)-AMP => 1-(5-Phosphoribosyl)-5-[(5-phosphoribosylamino)methylideneamino]imidazole-4-carboxamide  (cytosol)
   Genes: 445975.6.296_5.peg
   MetaNetX MNXR4424

4. 1-(5-phosphoribosyl)-5-[(5-phosphoribosylamino)methylideneamino)imidazole-4-carboxamide isomerase (PRMICI), EC 5.3.1.16
   1-(5-Phosphoribosyl)-5-[(5-phosphoribosylamino)methylideneamino]imidazole-4-carboxamide <=> 5-[(5-phospho-1-deoxyribulos-1-ylamino)methylideneamino]-1-(5-phosphoribosyl)imidazole-4-carboxamide  (cytosol)
   Genes: 445975.6.298_6.peg
   MetaNetX MNXR4439

5. Imidazole-glycerol-3-phosphate synthase (IG3PS), EC 2.4.2.-
   L-glutamine + 5-[(5-phospho-1-deoxyribulos-1-ylamino)methylideneamino]-1-(5-phosphoribosyl)imidazole-4-carboxamide => 5-Amino-1-(5-Phospho-D-ribosyl)imidazole-4-carboxamide + D-erythro-1-(Imidazol-4-yl)glycerol 3-phosphate + L-glutamate + H+  (cytosol)
   Genes: 445975.6.299_7.peg
   MetaNetX MNXR31741

6. imidazoleglycerol-phosphate dehydratase (IGPDH), EC 4.2.1.19
   D-erythro-1-(Imidazol-4-yl)glycerol 3-phosphate => H2O + 3-(Imidazol-4-yl)-2-oxopropyl phosphate  (cytosol)
   Genes: 445975.6.300_8.peg
   MetaNetX MNXR3090

7. Histidinol-phosphate aminotransferase (EC 2.6.1.9) (HSTPTr)
   2-Oxoglutarate + L-Histidinol phosphate <=> L-glutamate + 3-(Imidazol-4-yl)-2-oxopropyl phosphate  (cytosol)
   Genes: 445975.6.301_9.peg
   MetaNetX MNXR31722

8. histidinol-phosphatase (HISTP), EC 3.1.3.15
   H2O + L-Histidinol phosphate => L-Histidinol + phosphate  (cytosol)
   Genes: 445975.6.11_11.peg
   MetaNetX MNXR2969

9. histidinol dehydrogenase (HISTD), EC 1.1.1.23
   H2O + L-Histidinol + 2 NAD+ => 3 H+ + L-histidine + 2 NADH  (cytosol)
   Genes: 445975.6.302_15.peg
   MetaNetX MNXR2968

10. L-histidinol:NAD+ oxidoreductase (HISTDOX)
   L-Histidinol + NAD+ <=> H+ + L-Histidinal + NADH  (cytosol)
   Genes: 445975.6.peg.302
   MetaNetX MNXR58251

11. L-histidinal:NAD+ oxidoreductase (HISTLOX)
   H2O + L-Histidinal + NAD+ => 2 H+ + L-histidine + NADH  (cytosol)
   Genes: 445975.6.peg.302
   MetaNetX MNXR59227